Organism: Avicennia marina
Source: MapMan bin assignment (PLAZA 5.0)

Genes assigned to this bin (2):
- MSTRG.10733
- MSTRG.26232

MapMan bin: Cell wall organisation > Casparian strip formation > regulatory protein (MYB36)
Identifier: 21.10.1
Parent bin: Cell wall organisation > Casparian strip formation
